# ABC transporters - Nematostella vectensis (starlet sea anemone)
KEGG pathway nve02010
Organism: Nematostella vectensis (starlet sea anemone) (Eukaryotes > Animals > other Eumetazoa > Cnidarians)
Genes are placed on KEGG's reference pathway by orthology. The organism may not use every step.
Class: Environmental Information Processing > Membrane transport

[Genes]
5519087: LOW QUALITY PROTEIN: phospholipid-transporting ATPase ABCA1 [K05641]
5510491: ATP-binding cassette sub-family [K05642]
5520265: LOW QUALITY PROTEIN: ATP-binding cassette sub-family
5521326: ATP-binding cassette sub-family
5503059: ATP-binding cassette sub-family [K05648]
5511271: mitochondrial potassium channel ATP-binding subunit [K05655]
5518066: ATP-binding cassette sub-family [K05656]
5510759: ATP-binding cassette sub-family [K05657]
5521118: ATP-dependent translocase ABCB1 isoform X1 [K05658; EC 7.6.2.2]
5521915: ATP-dependent translocase ABCB1 [K05658; EC 7.6.2.2]
5514794: ATP-binding cassette sub-family [K05661]
5504727: ATP-binding cassette sub-family [K05662]
116615039: multidrug resistance-associated protein 1-like isoform X1 [K05665; EC 7.6.2.3]
